Organism: Bombyx mandarina. Proteins placed by automatic annotation (unreviewed entries).

Sub-pathway: myo-inositol from D-glucose 6-phosphate
Step 1 of 2: inositol-3-phosphate synthase (EC 5.5.1.4). Genes: LOC114251802 (A0A6J2KPC7)
  D-glucose 6-phosphate = 1D-myo-inositol 3-phosphate [RHEA:10716]
Step 2 of 2: inositol-phosphate phosphatase (EC 3.1.3.25). Genes: LOC114244660 (A0A6J2JS09)
  a myo-inositol phosphate + H2O = myo-inositol + phosphate [RHEA:24056]

Pathway: myo-inositol biosynthesis (polyol metabolism) in Bombyx mandarina.
